XMP biosynthesis via salvage pathway in Mangrovibacter plantisponsor

Class: Purine metabolism. Proteins placed by automatic annotation (unreviewed entries).

Sub-pathway: XMP from xanthine
Step 1 of 1: xanthine phosphoribosyltransferase (EC 2.4.2.22); hypoxanthine phosphoribosyltransferase (EC 2.4.2.8). Genes: gpt (DES37_11578, A0A317PVG7)
  XMP + diphosphate = xanthine + 5-phospho-alpha-D-ribose 1-diphosphate [RHEA:10800]
  GMP + diphosphate = guanine + 5-phospho-alpha-D-ribose 1-diphosphate [RHEA:25424]
  IMP + diphosphate = hypoxanthine + 5-phospho-alpha-D-ribose 1-diphosphate [RHEA:17973]
